Thiamine biosynthesis in Flavivirga eckloniae ECD14

Genome GCF_002886045.1 (Bacteroidota); 7 of 11 orthologous groups present.

- ThiC, 4-amino-2-methyl-5-hydroxymethylpyrimidine (HMP) synthase ThiC (COG0422; EC 4.1.99.17): C1H87_RS01935 (WP_102758142.1, 620 aa)
  5-amino-1-(5-phospho-beta-D-ribosyl)imidazole + S-adenosyl-L-methionine = 4-amino-2-methyl-5-(phosphooxymethyl)pyrimidine + CO + 5'-deoxyadenosine + formate + L-methionine + 3 H(+)
- ThiD, Hydroxymethylpyrimidine/phosphomethylpyrimidine kinase (COG0351; EC 2.7.1.49;EC 2.7.4.7): C1H87_RS01945 (WP_102754205.1, 256 aa)
  4-amino-5-hydroxymethyl-2-methylpyrimidine + ATP = 4-amino-2-methyl-5-(phosphooxymethyl)pyrimidine + ADP + H(+); 4-amino-2-methyl-5-(phosphooxymethyl)pyrimidine + ATP = 4-amino-2-methyl-5-(diphosphooxymethyl)pyrimidine + ADP
- ThiS, Sulfur carrier protein ThiS (COG2104): C1H87_RS01930 (WP_158655098.1, 67 aa)
- ThiE, Thiamine monophosphate synthase (COG0352; EC 2.5.1.3): C1H87_RS01940 (WP_102754204.1, 193 aa), C1H87_RS01950 (WP_102754206.1, 216 aa)
  (1) 2-[(2R,5Z)-2-carboxy-4-methylthiazol-5(2H)-ylidene]ethyl phosphate + 4-amino-2-methyl-5-(diphosphooxymethyl)pyrimidine + 2 H(+) = thiamine phosphate + CO2 + diphosphate. (2) 2-(2-carboxy-4-methylthiazol-5-yl)ethyl phosphate + 4-amino-2-methyl-5-(diphosphooxymethyl)pyrimidine + 2 H(+) = thiamine phosphate + CO2 + diphosphate. (3) 4-methyl-5-(2-phosphooxyethyl)-thiazole + 4-amino-2-methyl-5-(diphosphooxymethyl)pyrimidine + H(+) = thiamine phosphate + diphosphate
- ThiG, Thiazole synthase ThiGH, ThiG subunit (COG2022; EC 2.8.1.10): C1H87_RS01955 (WP_102754207.1, 260 aa)
  [ThiS sulfur-carrier protein]-C-terminal-Gly-aminoethanethioate + 2-iminoacetate + 1-deoxy-D-xylulose 5-phosphate = [ThiS sulfur-carrier protein]-C-terminal Gly-Gly + 2-[(2R,5Z)-2-carboxy-4-methylthiazol-5(2H)-ylidene]ethyl phosphate + 2 H2O + H(+)
- ThiH, 2-iminoacetate synthase ThiH (COG1060; EC 4.1.99.19): C1H87_RS01960 (WP_102754208.1, 372 aa)
  L-tyrosine + S-adenosyl-L-methionine + NADPH = 2-iminoacetate + 4-methylphenol + 5'-deoxyadenosine + L-methionine + NADP(+)
- ThiL, Thiamine monophosphate kinase (COG0611; EC 2.7.4.16): C1H87_RS14320 (WP_102756469.1, 348 aa)
  thiamine phosphate + ATP = thiamine diphosphate + ADP
Not found in this genome: ThiI (COG0301), ThiM (COG2145), ThiN (COG1564), ThiR (COG1992)
